Pathway: Sulfur metabolism - Streptococcus toyakuensis
KEGG pathway stoy00920
Organism: Streptococcus toyakuensis (Prokaryotes > Bacteria > Bacilli > Streptococcus)
Projected from a reference pathway through KEGG orthologs, so not all of it need apply to this organism.
Class: Metabolism > Energy metabolism

## Cysteine biosynthesis, serine => cysteine (module M00021, complete in this genome)
(1) L-Serine => O-Acetyl-L-serine. L-Serine + Acetyl-CoA <=> O-Acetyl-L-serine + CoA (R00586, EC 2.3.1.30). Catalysed by serine O-acetyltransferase: cysE (STYK_15410).
(2) O-Acetyl-L-serine + Hydrogen sulfide => L-Cysteine. O-Acetyl-L-serine + Hydrogen sulfide <=> L-Cysteine + Acetate (R00897, EC 2.5.1.47). Catalysed by cysteine synthase: cysK (STYK_19380).

## Further reactions
- 3'-Phosphoadenylyl sulfate => Adenylyl sulfate. 3'-Phosphoadenylyl sulfate + H2O <=> Adenylyl sulfate + Orthophosphate (R00508, EC 3.1.3.7). Catalysed by bifunctional oligoribonuclease and PAP phosphatase NrnA: STYK_12690.
- O-Succinyl-L-homoserine + Hydrogen sulfide => Succinate + L-Homocysteine. O-Succinyl-L-homoserine + Hydrogen sulfide <=> L-Homocysteine + Succinate (R01288, EC 2.5.1.48). Catalysed by cystathionine gamma-synthase: metB (STYK_14480).
- L-Homoserine => O-Succinyl-L-homoserine. Succinyl-CoA + L-Homoserine <=> CoA + O-Succinyl-L-homoserine (R01777, EC 2.3.1.46). Catalysed by homoserine O-succinyltransferase/O-acetyltransferase: metA (STYK_15020).

## Modules complete in this genome
- Cysteine biosynthesis, serine => cysteine (M00021)
